Starch and sucrose metabolism - Hyperoodon ampullatus (northern bottlenose whale)
KEGG pathway hamp00500
Organism: Hyperoodon ampullatus (northern bottlenose whale)
Projected from a reference pathway through KEGG orthologs, so not all of it need apply to this organism.
Only part of this genome's gene assignments is listed here.
Class: Metabolism > Carbohydrate metabolism

## Reactions
D-Glucose 1-phosphate <=> D-Glucose 6-phosphate (R08639, EC 5.4.2.2). Catalysed by phosphoglucomutase: PGM1 (307048355).
D-Glucose => D-Glucose 6-phosphate. ATP + D-Glucose <=> ADP + D-Glucose 6-phosphate (R00299, EC 2.7.1.1). Catalysed by hexokinase: HK3 (307051896), HK1 (307058749), HKDC1 (307058764), HK2 (307064279).
D-Glucose 6-phosphate => D-Glucose. D-Glucose 6-phosphate + H2O <=> D-Glucose + Orthophosphate (R00303, EC 3.1.3.9). Catalysed by glucose-6-phosphatase: G6PC2 (307057291), G6PC1 (307067207), G6PC3 (307067999).
D-Glucose 1-phosphate => alpha-D-Glucose 1,6-bisphosphate. 3-Phospho-D-glyceroyl phosphate + D-Glucose 1-phosphate <=> 3-Phospho-D-glycerate + alpha-D-Glucose 1,6-bisphosphate (R01660, EC 2.7.1.106). Catalysed by glucose-1,6-bisphosphate synthase: PGM2L1 (307055706).
Maltose => D-Glucose. Maltose + H2O <=> 2 D-Glucose (R00028, EC 3.2.1.20). Catalysed by lysosomal alpha-glucosidase: GAA (307067216); neutral alpha-glucosidase C: GANC (307050105).
Dextrin => D-Glucose. Dextrin + H2O <=> D-Glucose + Dextrin (R01791, EC 3.2.1.10). Catalysed by sucrase-isomaltase: SI (307053430).
UDP-glucose => D-Glucose 1-phosphate. UDP-glucose + H2O <=> UMP + D-Glucose 1-phosphate (R00287, EC 3.6.1.9). Catalysed by ectonucleotide pyrophosphatase/phosphodiesterase family member 1/3: ENPP3 (307061095), ENPP1 (307061447).
Sucrose => D-Glucose + D-Fructose. Sucrose + H2O <=> D-Fructose + D-Glucose (R00801, EC 3.2.1.10, 3.2.1.20, 3.2.1.48). Catalysed by sucrase-isomaltase: SI; lysosomal alpha-glucosidase: GAA; neutral alpha-glucosidase C: GANC.
D-Fructose => D-Fructose 6-phosphate. ATP + D-Fructose <=> ADP + D-Fructose 6-phosphate (R00760, EC 2.7.1.1). Catalysed by hexokinase: HK3, HK1, HKDC1, HK2.
Isomaltose => D-Glucose. Isomaltose + H2O <=> alpha-D-Glucose + D-Glucose (R01718, EC 3.2.1.10). Catalysed by sucrase-isomaltase: SI.
